Pathway: Wnt signaling pathway - Rattus norvegicus (rat)
KEGG pathway rno04310
Organism: Rattus norvegicus (rat) (Eukaryotes > Animals > Mammals > Rodents)
The steps and any description are KEGG's general ones. This genome's genes are matched to them by orthology.
Class: Environmental Information Processing > Signal transduction

Wnt proteins are secreted morphogens that are required for basic developmental processes, such as cell-fate specification, progenitor-cell proliferation and the control of asymmetric cell division, in many different species and organs. There are at least three different Wnt pathways: the canonical pathway, the planar cell polarity (PCP) pathway and the Wnt/Ca2+ pathway. In the canonical Wnt pathway, the major effect of Wnt ligand binding to its receptor is the stabilization of cytoplasmic beta-catenin through inhibition of the bea-catenin degradation complex. Beta-catenin is then free to enter the nucleus and activate Wnt-regulated genes through its interaction with TCF (T-cell factor) family transcription factors and concomitant recruitment of coactivators. Planar cell polarity (PCP) signaling leads to the activation of the small GTPases RHOA (RAS homologue gene-family member A) and RAC1, which activate the stress kinase JNK (Jun N-terminal kinase) and ROCK (RHO-associated coiled-coil-containing protein kinase 1) and leads to remodelling of the cytoskeleton and changes in cell adhesion and motility. WNT-Ca2+ signalling is mediated through G proteins and phospholipases and leads to transient increases in cytoplasmic free calcium that subsequently activate the kinase PKC (protein kinase C) and CAMKII (calcium calmodulin mediated kinase II) and the phosphatase calcineurin.

[Interactions and regulation (reference wiring, genes placed by orthology)]
Key: -> activation, -| inhibition, => induced expression, =| repressed expression, --- binding, -+- dissociation, ..> indirect effect, -/- lost interaction, ... state change.
Rspo1 group (Rspo1, Rspo2, Rspo3, Rspo4) is linked to Lgr4/Lgr5/Lgr6 (relation type not given)
Rspo1 group -| Rnf43; Znrf3
Znrf3 -| Fzd2 group (Fzd2, Fzd3, Fzd4, Fzd5, Fzd8, Fzd6, Fzd1, Fzd7, Fzd9, Fzd10)
Fzd2 group ..> Dvl1/Dvl3/Dvl2
Dvl1/Dvl3/Dvl2 -| Gsk3b
Dvl1/Dvl3/Dvl2 --- Csnk2a1/Csnk2a2/Csnk2b
Gsk3b --- Peg12/Frat1/Frat2
Gsk3b -| Ctnnb1 (phosphorylation)
Peg12/Frat1/Frat2 --- Dvl1/Dvl3/Dvl2
Ctnnb1 -> Tcf7 group (Tcf7, Tcf7l1, Tcf7l2, Lef1)
Tcf7 group => Myc; Jun; Fosl1; Ccnd1/Ccnd2/Ccnd3; Ppard; Mmp7
Rnf43 -| Fzd2 group
Porcn -> Wnt2b group (Wnt2b, Wnt2, Wnt3, Wnt3a, Wnt4, Wnt5a, Wnt5b, Wnt6, Wnt7a, Wnt7b, Wnt8a, Wnt8b, Wnt9a, Wnt9b, Wnt10b, Wnt10a, Wnt11, Wnt16, Wnt1)
Wnt2b group -> Fzd2 group; Lrp6/Lrp5
Lrp6/Lrp5 --- Fzd2 group
Cer1 -| Wnt2b group
Notum -| Wnt2b group
Serpinf1 -| Lrp6/Lrp5
Sfrp1 group (Sfrp1, Sfrp2, Frzb, Sfrp4, Sfrp5) -| Wnt2b group; Fzd2 group
Cxxc4 -| Dvl1/Dvl3/Dvl2
Prkaca/Prkacb --- Psen1
Prkaca/Prkacb -| Gsk3b
Prkaca/Prkacb phosphorylates Ctnnb1
Psen1 -> Ctnnb1
Csnk1a1 --- Axin1/Axin2; Ctnnb1
Axin1/Axin2 --- Csnk1e; Dvl1/Dvl3/Dvl2; Gsk3b; Apc/Apc2; Ctnnb1
Apc/Apc2 --- Ctnnb1; Dvl1/Dvl3/Dvl2
Map3k7 phosphorylates Nlk
Nlk -| Tcf7 group (phosphorylation)
Chd8 -| Ctnnb1
Ruvbl1 --- Tcf7 group; Ctnnb1
Smad4 -> Tcf7 group
Crebbp/Ep300 --- Tcf7 group
Wif1 -| Wnt2b group
Dkk1/Dkk2/Dkk4 -| Lrp6/Lrp5
Sost -| Lrp6/Lrp5
Bambi -> Lrp6/Lrp5; Fzd2 group (binding/association)
Bambi -> Dvl1/Dvl3/Dvl2
Apcdd1/Apcdd1l -| Wnt2b group; Lrp6/Lrp5
Nkd2/Nkd1 -> Dvl1/Dvl3/Dvl2
Nkd2/Nkd1 -| Dvl1/Dvl3/Dvl2
Dvl1/Dvl3/Dvl2 ..> Rac1/Rac2
Dvl1/Dvl3/Dvl2 --- Vangl2/Vangl1; Prickle1 group (Prickle1, Prickle2, Prickle4, Prickle3)
Prickle1 group --- Vangl2/Vangl1
Rac1/Rac2 -> Mapk10/Mapk9/Mapk8
Senp2/Senp18/Senp17 -| Dvl1/Dvl3/Dvl2
Tp53 ..> Siah1
Siah1 --- Cacybp; Ctnnb1
Cacybp --- Skp1
Skp1 --- Tbl1x/Tbl1xr1
Tbl1x/Tbl1xr1 --- Apc/Apc2
Tbl1x/Tbl1xr1 ubiquitinates Ctnnb1
Apc/Apc2 --- Skp1
Fbxw11/Btrc ubiquitinates Ctnnb1
Fbxw11/Btrc --- Skp1
Skp1 --- Cul1
Cul1 --- Rbx1
Ctnnbip1 -| Ctnnb1
Sox17 -| Tcf7 group
Ctbp1/Ctbp2 -| Tcf7 group
Tle7 group (Tle7, Tle4, Tle2, Tle6, Tle1, Tle3) -| Tcf7 group
Ctnnd2 -| Tcf7 group
Rhoa/Rhoal1 ..> Mapk10/Mapk9/Mapk8
Rhoa/Rhoal1 -+- Daam2/Daam1
Rhoa/Rhoal1 -> Rock2
Daam2/Daam1 --- Dvl1/Dvl3/Dvl2
Wnt11 -> Fzd2 group
Fzd2 group --- Gpc4; Ror1/Ror2; Ryk
Invs --- Dvl1/Dvl3/Dvl2
Wnt5a/Wnt5b -> Fzd2 group
Fzd2 group ..> Plcb1 group (Plcb1, Plcb3, Plcb2, Plcb4)
Plcb1 group is linked to Camk2a group (Camk2a, Camk2d, Camk2b, Camk2g), Ppp3ca group (Ppp3ca, Ppp3cb, Ppp3cc, Ppp3r1, Ppp3r2) and Prkca/Prkcb/Prkcg via Calcium cation
Ppp3ca group dephosphorylates Nfatc1 group (Nfatc1, Nfatc2, Nfatc3, Nfatc4)

[Genes]
Porcn (317368): protein-serine O-palmitoleoyltransferase porcupine [K00181; EC 2.3.1.250]
Wnt1 (24881): proto-oncogene Wnt-1 precursor [K03209]
Wnt2b (116466): protein Wnt-2b [K00182]
Wnt2 (114487): protein Wnt-2 [K00182]
Wnt3 (24882): proto-oncogene Wnt-3 [K00312]
Wnt3a (303181): protein Wnt-3a [K00312]
Wnt4 (84426): protein Wnt-4 precursor [K00408]
Wnt5a (64566): protein Wnt-5a precursor [K00444]
Wnt5b (282582): protein Wnt-5b precursor [K00444]
Wnt6 (316526): protein Wnt-6 precursor [K00445]
Wnt7a (114850): protein Wnt-7a precursor [K00572]
Wnt7b (315196): protein Wnt-7b [K00572]
Wnt8a (291678): protein Wnt-8a precursor [K00714]
Wnt8b (293990): protein Wnt-8b [K00714]
Wnt9a (287357): protein Wnt-9a precursor [K01064]
Wnt9b (303586): protein Wnt-9b precursor [K01064]
Wnt10b (315294): protein Wnt-10b precursor [K01357]
Wnt10a (316527): protein Wnt-10a precursor [K01357]
Wnt11 (140584): protein Wnt-11 [K01384]
Wnt16 (500047): protein Wnt-16 precursor [K01558]
Cer1 (500485): cerberus precursor [K01645]
Notum (303743): palmitoleoyl-protein carboxylesterase NOTUM precursor [K19882; EC 3.1.1.98]
Wif1 (114557): wnt inhibitory factor 1 precursor [K01691]
Sost (80722): sclerostin precursor [K16834]
Dkk1 (293897): dickkopf-related protein 1 precursor [K02165]
Dkk2 (295445): dickkopf-related protein 2 precursor [K02165]
Dkk4 (502097): dickkopf-related protein 4 precursor [K02165]
Serpinf1 (287526): pigment epithelium-derived factor precursor [K19614]
Sfrp1 (84402): secreted frizzled-related protein 1 precursor [K02166]
Sfrp2 (310552): secreted frizzled-related protein 2 precursor [K02176]
Frzb (295691): secreted frizzled-related protein 3 precursor [K25481]
Sfrp4 (89803): secreted frizzled-related protein 4 precursor [K02185]
Sfrp5 (309377): secreted frizzled-related protein 5 precursor [K02222]
Rspo1 (313589): R-spondin-1 precursor [K19471]
Rspo2 (500863): R-spondin-2 precursor [K23097]
Rspo3 (498997): R-spondin-3 precursor [K23098]
Rspo4 (499918): R-spondin-4 [K23099]
Lgr4 (286994): leucine-rich repeat-containing G-protein coupled receptor 4 precursor [K04309]
Lgr5 (299802): leucine-rich repeat-containing G-protein coupled receptor 5 precursor [K04308]
Lgr6 (498233): leucine-rich repeat-containing G-protein coupled receptor 6 isoform X1 [K08399]
Rnf43 (303412): E3 ubiquitin-protein ligase RNF43 precursor [K15694; EC 2.3.2.27]
Znrf3 (685487): E3 ubiquitin-protein ligase ZNRF3 isoform X1 [K16273; EC 2.3.2.27]
Fzd1 (58868): frizzled-1 precursor [K02432]
Fzd7 (100360552): frizzled-7 precursor [K02432]
Fzd2 (64512): frizzled-2 precursor [K02235]
Fzd3 (266715): frizzled-3 precursor [K02329]
Fzd4 (64558): frizzled-4 precursor [K02354]
Fzd5 (317674): frizzled-5 precursor [K02375]
Fzd8 (364754): frizzled-8 precursor [K02375]
Fzd6 (282581): frizzled-6 precursor [K02376]
Fzd9 (266608): frizzled-9 precursor [K02842]
Fzd10 (363913): frizzled-10 precursor [K02842]
Lrp6 (312781): low-density lipoprotein receptor-related protein 6 [K03068]
Lrp5 (293649): low-density lipoprotein receptor-related protein 5 precursor [K03068]
Bambi (83837): BMP and activin membrane-bound inhibitor homolog precursor [K10162]
Apcdd1 (689616): protein APCDD1 [K25812]
Apcdd1l (499949): protein APCDD1-like [K25812]
Csnk1e (58822): casein kinase I [K08960; EC 2.7.11.1]
Ccdc88c (362770): protein Daple isoform X3 [K25811]
Dvl1 (83721): segment polarity protein dishevelled homolog DVL-1 [K02353]
Dvl3 (303811): segment polarity protein dishevelled homolog DVL-3 [K02353]
Dvl2 (303251): segment polarity protein dishevelled homolog DVL-2 [K02353]
Peg12 (308692): paternally expressed 12 [K03069]
Frat1 (103691373): proto-oncogene FRAT1 [K03069]
Frat2 (679110): GSK-3-binding protein FRAT2 [K03096]
Csnk2a1 (116549): casein kinase II subunit alpha [K03097; EC 2.7.11.1]
Csnk2a2 (307641): casein kinase II subunit alpha' [K03097; EC 2.7.11.1]
Csnk2b (81650): casein kinase II subunit beta [K03115]
Nkd2 (308068): protein naked cuticle homolog 2 [K03213]
Nkd1 (364952): protein naked cuticle homolog 1 [K03213]
Cxxc4 (83824): CXXC-type zinc finger protein 4 [K03344]
Senp2 (78973): sentrin-specific protease 2 [K03345; EC 3.4.22.68]
Senp18 (408222): Sumo1/sentrin/SMT3 specific peptidase 18 [K03345; EC 3.4.22.68]
Senp17 (408216): Sumo1/sentrin/SMT3 specific peptidase 17 [K03345; EC 3.4.22.68]
Gsk3b (84027): glycogen synthase kinase-3 beta [K03083; EC 2.7.11.26]
Ctnnb1 (84353): catenin beta-1 [K02105]
Axin1 (79257): axin-1 [K02157]
Axin2 (29134): axin-2 [K04385]
Apc (24205): adenomatous polyposis coli protein [K02085]
Apc2 (299611): adenomatous polyposis coli protein 2 [K02085]
Csnk1a1 (113927): casein kinase I isoform alpha [K08957; EC 2.7.11.1]
Tcf7 (363595): transcription factor 7 isoform X2 [K02620]
Tcf7l1 (312451): transcription factor 7-like 1 [K04490]
Tcf7l2 (679869): transcription factor 7-like 2 [K04491]
Lef1 (161452): lymphoid enhancer-binding factor 1 [K04492]
Ctnnbip1 (503000): beta-catenin-interacting protein 1 [K04493]
Cby1 (246768): protein chibby homolog 1 [K23402]
Chd8 (65027): chromodomain-helicase-DNA-binding protein 8 [K04494; EC 5.6.2.-]
Sox17 (312936): transcription factor SOX-17 [K04495]
Ctbp1 (29382): C-terminal-binding protein 1 [K04496; EC 1.1.1.428]
Ctbp2 (81717): C-terminal-binding protein 2 [K04496; EC 1.1.1.428]
Tle7 (100910419): transducin-like enhancer protein 7 isoform X2 [K04497]
Tle4 (25565): transducin-like enhancer protein 4 [K04497]
Tle2 (299636): transducin-like enhancer protein 2 [K04497]
Tle6 (299637): transducin-like enhancer protein 6 isoform X1 [K04497]
Tle1 (362533): transducin-like enhancer protein 1 [K04497]
Tle3 (84424): transducin-like enhancer protein 3 [K04497]
Ctnnd2 (114028): catenin delta-2 [K23491]
Crebbp (54244): histone lysine acetyltransferase CREBBP [K04498; EC 2.3.1.48]
Ep300 (170915): LOW QUALITY PROTEIN: histone acetyltransferase p300 [K04498; EC 2.3.1.48]
Ruvbl1 (65137): ruvB-like 1 [K04499; EC 5.6.2.4]
Smad4 (50554): mothers against decapentaplegic homolog 4 [K04501]
Smad3 (25631): mothers against decapentaplegic homolog 3 [K23605]
Map3k7 (313121): mitogen-activated protein kinase kinase kinase 7 [K04427; EC 2.7.11.25]
Nlk (497961): serine/threonine-protein kinase NLK [K04468; EC 2.7.11.24]
Myc (24577): myc proto-oncogene protein [K04377]
Jun (24516): transcription factor AP-1 [K04448]
Fosl1 (25445): fos-related antigen 1 [K04502]
Ccnd1 (58919): G1/S-specific cyclin-D1 [K04503]
Ccnd2 (64033): G1/S-specific cyclin-D2 [K10151]
Ccnd3 (25193): G1/S-specific cyclin-D3 [K10152]
Ccn4 (65154): CCN family member 4 precursor [K22471]
Ppard (25682): peroxisome proliferator-activated receptor delta [K04504]
Mmp7 (25335): matrilysin precursor [K01397; EC 3.4.24.23]
Psen1 (29192): presenilin-1 [K04505; EC 3.4.23.-]
Prkaca (25636): cAMP-dependent protein kinase catalytic subunit alpha [K04345; EC 2.7.11.11]
Prkacb (293508): cAMP-dependent protein kinase catalytic subunit beta [K04345; EC 2.7.11.11]
Tp53 (24842): cellular tumor antigen p53 [K04451]
Siah1 (140941): E3 ubiquitin-protein ligase SIAH1 [K04506; EC 2.3.2.27]
Cacybp (289144): calcyclin-binding protein [K04507]
Skp1 (287280): S-phase kinase-associated protein 1 [K03094]
Tbl1x (302711): F-box-like/WD repeat-containing protein TBL1X [K04508]
Tbl1xr1 (365755): F-box-like/WD repeat-containing protein TBL1XR1 [K04508]
Fbxw11 (303024): F-box/WD repeat-containing protein 11 [K03362]
Btrc (361765): F-box/WD repeat-containing protein 1A [K03362]
Cul1 (362356): cullin-1 [K03347]
Rbx1 (300084): E3 ubiquitin-protein ligase RBX1 [K03868; EC 2.3.2.32]
Gpc4 (317322): glypican-4 precursor [K08110]
Ror1 (362550): inactive tyrosine-protein kinase transmembrane receptor ROR1 precursor [K05122; EC 2.7.10.1]
Ror2 (306782): tyrosine-protein kinase transmembrane receptor ROR2 precursor [K05123; EC 2.7.10.1]
Ryk (140585): tyrosine-protein kinase RYK precursor [K05128; EC 2.7.10.1]
Vangl2 (289229): vang-like protein 2 [K04510]
Vangl1 (690366): vang-like protein 1 [K04510]
Prickle1 (315259): prickle-like protein 1 [K04511]
Prickle2 (312563): prickle-like protein 2 [K04511]
Prickle4 (316212): prickle-like protein 4 isoform X1 [K04511]
Prickle3 (317380): prickle-like protein 3 [K04511]
Invs (313228): inversin [K19626]
Daam2 (316201): disheveled-associated activator of morphogenesis 2 isoform X1 [K04512]
Daam1 (314212): disheveled-associated activator of morphogenesis 1 [K04512]
Rhoa (117273): transforming protein RhoA [K04513]
Rhoal1 (297173): ras homolog gene family, member A [K04513]
Rock2 (25537): rho-associated protein kinase 2 [K17388; EC 2.7.11.39]
Rac1 (363875): ras-related C3 botulinum toxin substrate 1 [K04392]
Rac2 (366957): ras-related C3 botulinum toxin substrate 2 [K07860]
Mapk10 (25272): mitogen-activated protein kinase 10 isoform 2 [K04440; EC 2.7.11.24]
Mapk9 (50658): mitogen-activated protein kinase 9 isoform 2 [K04440; EC 2.7.11.24]
Mapk8 (116554): mitogen-activated protein kinase 8 [K04440; EC 2.7.11.24]
Plcb1 (24654): 1-phosphatidylinositol 4,5-bisphosphate phosphodiesterase beta-1 [K05858; EC 3.1.4.11]
Plcb3 (29322): 1-phosphatidylinositol 4,5-bisphosphate phosphodiesterase beta-3 [K05858; EC 3.1.4.11]
Plcb2 (85240): 1-phosphatidylinositol 4,5-bisphosphate phosphodiesterase beta-2 [K05858; EC 3.1.4.11]
Plcb4 (25031): 1-phosphatidylinositol 4,5-bisphosphate phosphodiesterase beta-4 [K05858; EC 3.1.4.11]
Camk2a (25400): calcium/calmodulin-dependent protein kinase type II subunit alpha [K04515; EC 2.7.11.17]
Camk2d (24246): calcium/calmodulin-dependent protein kinase type II subunit delta [K04515; EC 2.7.11.17]
Camk2b (24245): calcium/calmodulin-dependent protein kinase type II subunit beta isoform 2 [K04515; EC 2.7.11.17]
Camk2g (171140): calcium/calmodulin-dependent protein kinase type II subunit gamma [K04515; EC 2.7.11.17]
Ppp3ca (24674): serine/threonine-protein phosphatase 2B catalytic subunit alpha isoform [K04348; EC 3.1.3.16]
Ppp3cb (24675): serine/threonine-protein phosphatase 2B catalytic subunit beta isoform [K04348; EC 3.1.3.16]
Ppp3cc (171378): serine/threonine-protein phosphatase 2B catalytic subunit gamma isoform [K04348; EC 3.1.3.16]
Ppp3r1 (29748): calcineurin subunit B type 1 [K06268]
Ppp3r2 (29749): calcineurin subunit B type 2 [K06268]
Prkca (24680): protein kinase C alpha type [K02677; EC 2.7.11.13]
Prkcb (25023): protein kinase C beta type isoform 2 [K19662; EC 2.7.11.13]
Prkcg (24681): protein kinase C gamma type [K19663; EC 2.7.11.13]
Nfatc1 (100361818): nuclear factor of activated T-cells, cytoplasmic 1 [K04446]
Nfatc2 (311658): nuclear factor of activated T-cells, cytoplasmic 2 [K17332]
Nfatc3 (361400): nuclear factor of activated T-cells, cytoplasmic 3 [K17333]
Nfatc4 (305897): nuclear factor of activated T-cells, cytoplasmic 4 [K17334]

[Compounds on the reference map, across all species]
Calcium cation

[Related pathways]
MAPK signaling pathway; Cell cycle; p53 signaling pathway; Ubiquitin mediated proteolysis; TGF-beta signaling pathway; Focal adhesion; Adherens junction; Alzheimer disease

[References]
Hatsell S et al. Beta-catenin and Tcfs in mammary development and cancer. J Mammary Gland Biol Neoplasia 8:145-58 (2003) doi:10.1023/A:1025944723047
Yang Y. Wnts and wing: Wnt signaling in vertebrate limb development and musculoskeletal morphogenesis. Birth Defects Res Part C Embryo Today 69:305-17 (2003) doi:10.1002/bdrc.10026
Kalderon D. Similarities between the Hedgehog and Wnt signaling pathways. Trends Cell Biol 12:523-31 (2002) doi:10.1016/S0962-8924(02)02388-7
Nusse R. Wnts and Hedgehogs: lipid-modified proteins and similarities in signaling mechanisms at the cell surface. Development 130:5297-305 (2003) doi:10.1242/dev.00821
Jope RS and Johnson GV. The glamour and gloom of glycogen synthase kinase-3. Trends Biochem Sci 29:95-102 (2004) doi:10.1016/j.tibs.2003.12.004
Veeman MT et al. A second canon. Functions and mechanisms of beta-catenin-independent Wnt signaling. Dev Cell 5:367-77 (2003) doi:10.1016/S1534-5807(03)00266-1
Sun TQ et al. PAR-1 is a Dishevelled-associated kinase and a positive regulator of Wnt signalling. Nat Cell Biol 3:628-36 (2001) doi:10.1038/35083016
Saito-Diaz K et al. The way Wnt works: Components and mechanism. Growth Factors 31:1-31 (2013) doi:10.3109/08977194.2012.752737
Carethers JM. Intersection of transforming growth factor-beta and Wnt signaling pathways in colorectal cancer and metastasis. Gastroenterology 137:33-6 (2009) doi:10.1053/j.gastro.2009.05.011
Lin Z et al. The pseudoreceptor BMP and activin membrane-bound inhibitor positively modulates Wnt/beta-catenin signaling. J Biol Chem 283:33053-8 (2008) doi:10.1074/jbc.M804039200
Niehrs C. The complex world of WNT receptor signalling. Nat Rev Mol Cell Biol 13:767-79 (2012) doi:10.1038/nrm3470
Abou Ziki MD and Mani A. Wnt signaling, a novel pathway regulating blood pressure? State of the art review. Atherosclerosis 262:171-178 (2017) doi:10.1016/j.atherosclerosis.2017.05.001
He Y et al. delta-Catenin interacts with LEF-1 and negatively regulates its transcriptional activity. Cell Biol Int 39:954-61 (2015) doi:10.1002/cbin.10465
Esaki N et al. The Daple-CK1epsilon complex regulates Dvl2 phosphorylation and canonical Wnt signaling. Biochem Biophys Res Commun 532:406-413 (2020) doi:10.1016/j.bbrc.2020.08.066
Yiew NKH et al. A novel role for the Wnt inhibitor APCDD1 in adipocyte differentiation: Implications for diet-induced obesity. J Biol Chem 292:6312-6324 (2017) doi:10.1074/jbc.M116.758078
